MapMan bin: Carbohydrate metabolism > starch metabolism > degradation > hydrolysis and phosphorolysis > starch-debranching activities > pullulanase (PU1)
Species: Salvia bowleyana
Database: MapMan bin assignment (PLAZA 5.0)
Identifier: 3.2.3.3.2.2
Parent bin: Carbohydrate metabolism > starch metabolism > degradation > hydrolysis and phosphorolysis > starch-debranching activities

Genes assigned to this bin (1):
- SalBow4G3289
